One subsystem of 698956.3 (emmamglass/Gardnerella_Pangenome), a genome-scale metabolic model of Gardnerella lacydonensis: 4 reactions and 1 gene.
The model file names no subsystems; reactions are grouped by the subsystem or pathway that their identifiers have in BiGG, VMH, KEGG or MetaCyc, so a group may be only a fragment of its pathway.
Gene identifiers with a prefix, such as metg:HT051_02635, appear to be sequence matches in KEGG and can belong to other species.

1. Glycochenodeoxycholate amidohydrolase, EC 3.5.1.24
   Glycochenodeoxycholate + H2O <=> Chenodiol + Glycine  (cytosol)
   Genes: metg:HT051_02635

2. Glycocholate amidohydrolase, EC 3.5.1.24
   Glycocholate + H2O <=> Cholate + Glycine  (cytosol)
   Genes: metg:HT051_02635

3. Taurocholate amidohydrolase, EC 3.5.1.24
   Taurocholate + H2O <=> Taurine + Cholate  (cytosol)
   Genes: metg:HT051_02635

4. chenodeoxycholoyltaurine amidohydrolase, EC 3.5.1.24, 3.5.1.74
   Taurochenodeoxycholate + H2O <=> Taurine + Chenodiol  (cytosol)
   Genes: metg:HT051_02635

Subsystem: Primary bile acid biosynthesis